Pyruvate oxidation in Aphanizomenon flos-aquae DEX188

Genome GCA_017346855.1 (Cyanobacteriota); 7 of 10 orthologous groups present.

- AcoB, Pyruvate/2-oxoglutarate/acetoin dehydrogenase complex, dehydrogenase (E1) component, beta subunit (COG0022; EC 1.2.4.1): HEQ12_14155 (QSV67944.1, 327 aa)
- AceF, Pyruvate/2-oxoglutarate dehydrogenase complex, dihydrolipoamide acyltransferase (E2) component (COG0508; EC 2.3.1.12): HEQ12_08095 (QSV66913.1, 439 aa)
- PorA, Pyruvate:ferredoxin oxidoreductase or related 2-oxoacid:ferredoxin oxidoreductase, alpha subunit (COG0674; EC 1.2.7.1): HEQ12_10730 (QSV67358.1, 1195 aa), HEQ12_11580 (QSV67499.1, 1200 aa)
- PorB, Pyruvate:ferredoxin oxidoreductase or related 2-oxoacid:ferredoxin oxidoreductase, beta subunit (COG1013; EC 1.2.7.1): HEQ12_10730 (QSV67358.1, 1195 aa), HEQ12_11580 (QSV67499.1, 1200 aa)
- PorG, Pyruvate:ferredoxin oxidoreductase or related 2-oxoacid:ferredoxin oxidoreductase, gamma subunit (COG1014; EC 1.2.7.1): HEQ12_10730 (QSV67358.1, 1195 aa), HEQ12_11580 (QSV67499.1, 1200 aa)
- AcoA, TPP-dependent pyruvate or acetoin dehydrogenase subunit alpha (COG1071; EC 1.2.4.1): HEQ12_06245 (QSV66592.1, 345 aa)
- PorD, Pyruvate:ferredoxin oxidoreductase or related 2-oxoacid:ferredoxin oxidoreductase, delta subunit (COG1144; EC 1.2.7.1): HEQ12_10730 (QSV67358.1, 1195 aa), HEQ12_11580 (QSV67499.1, 1200 aa)
Not found in this genome: PflD (COG1882), AceE (COG2609), PDC1 (COG3961)
